(R)-mevalonate biosynthesis in Otus sunia

Class: Metabolic intermediate biosynthesis. Proteins placed by automatic annotation (unreviewed entries).

Sub-pathway: (R)-mevalonate from acetyl-CoA
Step 2 of 3: hydroxymethylglutaryl-CoA synthase (EC 2.3.3.10). Genes: ENSOSUG00000000325.1 (A0A8C8A4B9), ENSOSUG00000004158.1 (A0A8C8AI08)
  acetoacetyl-CoA + acetyl-CoA + H2O = (3S)-3-hydroxy-3-methylglutaryl-CoA + CoA + H(+) [RHEA:10188]
Step 3 of 3: hydroxymethylglutaryl-CoA reductase (NADPH) (EC 1.1.1.34). Genes: ENSOSUG00000014913.1 (A0A8C8BRG7)
  (R)-mevalonate + 2 NADP(+) + CoA = (3S)-3-hydroxy-3-methylglutaryl-CoA + 2 NADPH + 2 H(+) [RHEA:15989]
